L-threonine biosynthesis in Meyerozyma guilliermondii ATCC 6260

Class: Amino-acid biosynthesis. Proteins placed by automatic annotation (unreviewed entries).

Sub-pathway: L-threonine from L-aspartate
Step 2 of 5: aspartate-semialdehyde dehydrogenase (EC 1.2.1.11). Genes: PGUG_00730 (A5DBS5)
  L-aspartate 4-semialdehyde + phosphate + NADP(+) = 4-phospho-L-aspartate + NADPH + H(+) [RHEA:24284]
Step 3 of 5: homoserine dehydrogenase (EC 1.1.1.3). Genes: PGUG_03982 (A5DL31)
  L-homoserine + NADP(+) = L-aspartate 4-semialdehyde + NADPH + H(+) [RHEA:15761]
Step 4 of 5: homoserine kinase (EC 2.7.1.39). Genes: PGUG_03416 (A5DJG5)
  L-homoserine + ATP = O-phospho-L-homoserine + ADP + H(+) [RHEA:13985]
Step 5 of 5: threonine synthase (EC 4.2.3.1). Genes: PGUG_00240 (A5DAD5)
  O-phospho-L-homoserine + H2O = L-threonine + phosphate [RHEA:10840]
